# 324904 targets

Organism: Arabidopsis lyrata
Source: PlantRegMap
Method: promoter motif matches that lie in conserved elements or pass the FunTFBS conservation filter

Targets with a functional binding site (FunTFBS) (113):
485410 312946 920476 888860 493744 344197 493877 930567 931622 948689 472131 477938 939469 940852 949403 324578 481075 487418 485272 475798 494151 929544 491947 951370 496633
486469 932988 491085 487657 488208 470351 490872 936287 488169 911657 908619 480202 486261 473639 928119 922136 478325 478491 891755 936302 920983 946724 951371 915783 472790
486922 935474 477561 936290 481870 939468 895753 476752 335111 488406 484971 480796 311256 490321 475922 491740 489583 487165 322168 487104 951172 943434 482690 471083 490927
924960 898761 475954 945198 479013 490928 892166 906175 925320 940775 482362 938226 486548 488476 489502 319740 494333 485599 484401 493177 358240 890791 497170 472549 472463
484977 899620 914608 494672 908620 926990 490808 337960 485244 489582 481272 333726 489722

Targets with a motif in a conserved element (167):
311675 313236 315955 320173 322085 322644 324130 324222 324413 330893 331786 334098 335524 338071 340666 343169 343760 344798 345919 346227 349537 358310 470058 470094 470653
470764 470918 471787 471910 472021 472283 473113 473289 473328 473511 473892 474000 474037 475075 475117 475189 475364 475940 476509 476559 476560 477435 477452 477526 477590
479112 479750 480365 480823 481068 481188 481313 481360 481938 482302 482359 482620 482735 482857 483297 483541 483760 484033 484077 484195 484210 484367 484377 484456 485364
485528 485550 485571 485670 485799 486119 487281 488358 488576 489363 489409 489410 489951 490240 490316 490398 490532 490800 490869 490882 490970 491075 491210 491360 491900
491950 491952 492427 492580 493781 494222 494592 494800 495355 495371 495698 496034 496255 496584 496643 496986 497327 887362 895371 898023 899069 899401 899629 903003 903067
903337 904498 913088 914534 915863 917668 918094 918929 922666 923732 925447 925560 925763 926124 926433 926577 926827 926950 926966 927275 927298 927697 934964 936371 938592
940494 941037 941238 941535 941866 942134 942189 943195 943572 944002 944310 944667 947705 948401 948629 950087 951497
